Phosphatidylethanolamine biosynthesis in Halomonas icarae

Class: Phospholipid metabolism. Proteins placed by automatic annotation (unreviewed entries).

Sub-pathway: phosphatidylethanolamine from CDP-diacylglycerol
Step 2 of 2: phosphatidylserine decarboxylase (EC 4.1.1.65). Genes: psd (GRB80_08130, A0A7X5AKX3)
  a 1,2-diacyl-sn-glycero-3-phospho-L-serine + H(+) = a 1,2-diacyl-sn-glycero-3-phosphoethanolamine + CO2 [RHEA:20828]
